Glycine biosynthesis in Lentzea xinjiangensis

Class: Amino-acid biosynthesis. Proteins placed by automatic annotation (unreviewed entries).

Sub-pathway: glycine from L-serine
Step 1 of 1: glycine hydroxymethyltransferase (EC 2.1.2.1). Genes: glyA (SAMN05216188_101371, A0A1H9AEI7), glyA (SAMN05216188_103200, A0A1H9GFS2)
  (6R)-5,10-methylene-5,6,7,8-tetrahydrofolate + glycine + H2O = (6S)-5,6,7,8-tetrahydrofolate + L-serine [RHEA:15481]
